One subsystem of EMBL GEMs Actinoplanes derwentensis DSM 43941, a genome-scale metabolic model of Actinoplanes derwentensis DSM 43941: 17 reactions and 14 genes.
The model file names no subsystems; reactions are grouped by the subsystem or pathway that their identifiers have in BiGG, VMH, KEGG or MetaCyc, so a group may be only a fragment of its pathway.

reaction | equation | compartment | EC | gene rule | PMID
Alkaline phosphatase  Dihydroneopterin | 2-Amino-4-hydroxy-6-(erythro-1,2,3-trihydroxypropyl)dihydropteridine triphosphate + 3 H2O -> Dihydroneopterin + 2 H+ + 3 Phosphate | cytosol | 3.1.3.1 | WP_092542296.1 | -
Glycolaldehyde dehydrogenase | Glycolaldehyde + H2O + NAD+ -> Glycolate + 2 H+ + NADH | cytosol | 1.2.1.21 | WP_092545462.1 or WP_092555615.1 | -
2-amino-4-hydroxy-6-hydroxymethyldihydropteridine diphosphokinase | ATP + 2 Amino 4 hydroxy 6 hydroxymethyl 7 8 dihydropteridine -> AMP + H+ + 2 Amino 4 hydroxy 6 hydroxymethyl 7 8 dihydropteridine diphosphate | cytosol | - | WP_092551655.1 | -
Dihydropteroate synthase | 4-Aminobenzoate + 2 Amino 4 hydroxy 6 hydroxymethyl 7 8 dihydropteridine diphosphate -> Dihydropteroate + Diphosphate | cytosol | 2.5.1.15 | WP_092551646.1 or WP_092557244.1 | -
Dihydrofolate reductase | 7,8-Dihydrofolate + NADP+ <-> NADPH + Folate | cytosol | - | - | -
Folate reductase | NADPH + Folate -> 7,8-Dihydrofolate + NADP+ | cytosol | 1.5.1.3 | WP_092553990.1 | -
Aminomethyltransferase | 5-Formyltetrahydrofolate + H+ -> H2O + 5,10-Methenyltetrahydrofolate | cytosol | 2.1.2.10 | WP_092546999.1 | -
Methenyltetrahydrofolate cyclohydrolase | H2O + 5,10-Methenyltetrahydrofolate <-> 10-Formyltetrahydrofolate + H+ | cytosol | 3.5.4.9 | WP_092553939.1 | -
Formyltetrahydrofolate deformylase | 10-Formyltetrahydrofolate + H2O -> Formate + H+ + 5,6,7,8-Tetrahydrofolate | cytosol | 3.5.1.10 | WP_092545368.1 | -
Glycine Cleavage System | Glycine + NAD+ + 5,6,7,8-Tetrahydrofolate -> CO2 + 5,10-Methylenetetrahydrofolate + NADH + Ammonium | cytosol | 2.1.2.10 | WP_092540982.1 | -
Methylenetetrahydrofolate dehydrogenase (NADP) | 5,10-Methylenetetrahydrofolate + NADP+ <-> 5,10-Methenyltetrahydrofolate + NADPH | cytosol | 1.5.1.5 | WP_092553939.1 | -
Tetrahydrofolate aminomethyltransferase | H2O + 5,10-Methenyltetrahydrofolate -> 5-Formyltetrahydrofolate + H+ | cytosol | 2.1.2.10 | WP_092549141.1 | -
5 formethyltetrahydrofolate cyclo ligase | 5-Formyltetrahydrofolate + ATP -> ADP + 5,10-Methenyltetrahydrofolate + Phosphate | cytosol | 6.3.3.2 | WP_092552262.1 | -
Methylenetetrahydrofolate dehydrogenase  NAD | 5,10-Methylenetetrahydrofolate + NAD+ -> 5,10-Methenyltetrahydrofolate + NADH | cytosol | 1.5.1.15 | WP_092553939.1 | -
5,10-methylenetetrahydrofolate reductase (NADH) | 2 H+ + 5,10-Methylenetetrahydrofolate + NADH -> 5-Methyltetrahydrofolate + NAD+ | cytosol | 1.5.1.20 | WP_092546929.1 | -
5,10-methylenetetrahydrofolate reductase (NADH) | H+ + 5,10-Methylenetetrahydrofolate + NADH -> 5-Methyltetrahydrofolate + NAD+ | cytosol | 1.5.1.20 | WP_092546929.1 | -
5 10 methylenetetrahydrofolatereductase  NADPH | 2 H+ + 5,10-Methylenetetrahydrofolate + NADPH -> 5-Methyltetrahydrofolate + NADP+ | cytosol | 1.5.1.20 | WP_092546929.1 | -

Subsystem: Folate Metabolism